# Proteasome - Mycobacteroides chelonae
KEGG pathway mche03050
Organism: Mycobacteroides chelonae (Prokaryotes > Bacteria > Actinomycetota > Mycobacteroides)
Genes are placed on KEGG's reference pathway by orthology. The organism may not use every step.
Only part of this genome's gene assignments is listed here.
Class: Genetic Information Processing > Folding, sorting and degradation

[Genes]
  BB28_10935: proteasome subunit alpha [K03432; EC 3.4.25.1]
  BB28_10930: proteasome subunit beta [K03433; EC 3.4.25.1]
  BB28_10865: ATPase AAA [K13527]
